MapMan bin: Carbohydrate metabolism > mannose metabolism > phosphomannomutase
Species: Utricularia gibba
Database: MapMan bin assignment (PLAZA 5.0)
Identifier: 3.6.2
Parent bin: Carbohydrate metabolism > mannose metabolism

Genes assigned to this bin (2):
- unitig_699.g19537
- unitig_8.g4691
